Organism: Salix purpurea
Source: PlantRegMap
Method: promoter scan with the factor's binding motif, no further support

Genes with the motif in their promoter (170):
SapurV1A.0001s0310, SapurV1A.0001s1840, SapurV1A.0001s2040, SapurV1A.0002s1060, SapurV1A.0005s0450, SapurV1A.0007s0180, SapurV1A.0009s0360, SapurV1A.0012s0130, SapurV1A.0014s0190, SapurV1A.0015s0280, SapurV1A.0015s0570, SapurV1A.0016s0440, SapurV1A.0016s0710, SapurV1A.0017s0530, SapurV1A.0018s0630, SapurV1A.0022s0580, SapurV1A.0023s0120, SapurV1A.0023s0940, SapurV1A.0028s0430, SapurV1A.0028s0530, SapurV1A.0032s0180, SapurV1A.0036s0660, SapurV1A.0037s0110, SapurV1A.0037s0120, SapurV1A.0038s0740,
SapurV1A.0041s0270, SapurV1A.0043s0440, SapurV1A.0043s0950, SapurV1A.0044s0350, SapurV1A.0050s0480, SapurV1A.0052s0310, SapurV1A.0054s0640, SapurV1A.0055s0140, SapurV1A.0056s0020, SapurV1A.0059s0570, SapurV1A.0061s0360, SapurV1A.0062s0220, SapurV1A.0063s0440, SapurV1A.0070s0150, SapurV1A.0070s0580, SapurV1A.0070s0910, SapurV1A.0076s0520, SapurV1A.0080s0280, SapurV1A.0084s0040, SapurV1A.0085s0440, SapurV1A.0089s0140, SapurV1A.0093s0350, SapurV1A.0113s0410, SapurV1A.0117s0480, SapurV1A.0121s0070,
SapurV1A.0125s0600, SapurV1A.0126s0150, SapurV1A.0132s0020, SapurV1A.0133s0320, SapurV1A.0141s0140, SapurV1A.0152s0180, SapurV1A.0152s0300, SapurV1A.0154s0050, SapurV1A.0165s0060, SapurV1A.0172s0150, SapurV1A.0174s0270, SapurV1A.0174s0280, SapurV1A.0189s0200, SapurV1A.0197s0160, SapurV1A.0213s0180, SapurV1A.0240s0050, SapurV1A.0240s0080, SapurV1A.0252s0110, SapurV1A.0260s0260, SapurV1A.0261s0190, SapurV1A.0274s0230, SapurV1A.0276s0270, SapurV1A.0281s0180, SapurV1A.0296s0040, SapurV1A.0304s0080,
SapurV1A.0311s0280, SapurV1A.0333s0270, SapurV1A.0338s0070, SapurV1A.0341s0060, SapurV1A.0351s0060, SapurV1A.0368s0020, SapurV1A.0369s0270, SapurV1A.0370s0070, SapurV1A.0384s0130, SapurV1A.0387s0140, SapurV1A.0394s0060, SapurV1A.0394s0080, SapurV1A.0404s0250, SapurV1A.0404s0280, SapurV1A.0419s0120, SapurV1A.0427s0110, SapurV1A.0433s0020, SapurV1A.0455s0130, SapurV1A.0458s0160, SapurV1A.0459s0090, SapurV1A.0469s0150, SapurV1A.0473s0140, SapurV1A.0473s0150, SapurV1A.0474s0220, SapurV1A.0498s0310,
SapurV1A.0502s0220, SapurV1A.0521s0130, SapurV1A.0530s0080, SapurV1A.0533s0100, SapurV1A.0547s0030, SapurV1A.0550s0210, SapurV1A.0573s0150, SapurV1A.0575s0150, SapurV1A.0579s0090, SapurV1A.0607s0120, SapurV1A.0618s0100, SapurV1A.0650s0100, SapurV1A.0659s0100, SapurV1A.0668s0180, SapurV1A.0685s0180, SapurV1A.0699s0050, SapurV1A.0722s0030, SapurV1A.0768s0080, SapurV1A.0827s0070, SapurV1A.0854s0070, SapurV1A.0881s0050, SapurV1A.0976s0110, SapurV1A.1015s0050, SapurV1A.1019s0050, SapurV1A.1043s0100,
SapurV1A.1083s0020, SapurV1A.1083s0030, SapurV1A.1105s0030, SapurV1A.1122s0110, SapurV1A.1138s0020, SapurV1A.1205s0090, SapurV1A.1212s0130, SapurV1A.1226s0050, SapurV1A.1238s0080, SapurV1A.1303s0010, SapurV1A.1303s0080, SapurV1A.1353s0020, SapurV1A.1355s0050, SapurV1A.1355s0140, SapurV1A.1356s0050, SapurV1A.1426s0030, SapurV1A.1502s0010, SapurV1A.1514s0010, SapurV1A.1533s0040, SapurV1A.1547s0030, SapurV1A.1609s0010, SapurV1A.1609s0020, SapurV1A.1656s0070, SapurV1A.1686s0030, SapurV1A.1691s0010,
SapurV1A.1741s0030, SapurV1A.1795s0020, SapurV1A.1815s0020, SapurV1A.1891s0020, SapurV1A.1935s0010, SapurV1A.2215s0010, SapurV1A.2434s0010, SapurV1A.2600s0020, SapurV1A.2739s0020, SapurV1A.2919s0030, SapurV1A.2939s0030, SapurV1A.3192s0020, SapurV1A.3804s0020, SapurV1A.3969s0010, SapurV1A.4182s0010, SapurV1A.5119s0010, SapurV1A.5236s0010, SapurV1A.5299s0010, SapurV1A.6413s0010, SapurV1A.6786s0010

Regulon: SapurV1A.0382s0100 targets
